RNA processing > RNA modification > mRNA methylation > N6-methyladenosine methylation reading
Olea europaea, MapMan bin assignment (PLAZA 5.0)

Identifier: 16.5.8.2
Parent bin: RNA processing > RNA modification > mRNA methylation
Child terms with annotated genes: RNA processing > RNA modification > mRNA methylation > N6-methyladenosine methylation reading > methylation reader (ECT) (10)

RNA processing > RNA modification > mRNA methylation > N6-methyladenosine methylation reading > methylation reader (ECT) (10):
Oeu000958.1, Oeu012203.1, Oeu014217.2, Oeu023973.1, Oeu036963.3, Oeu038966.1, Oeu039937.1, Oeu060007.1, Oeu060894.1, Oeu064600.3
